1,6-anhydro-N-acetylmuramate degradation in Pararhizobium mangrovi

Class: Amino-sugar metabolism. Proteins placed by automatic annotation (unreviewed entries).

Member: anhydro-N-acetylmuramic acid kinase (EC 2.7.1.170). Genes: anmK (FJU11_13510, A0A506U4N8)
  1,6-anhydro-N-acetyl-beta-muramate + ATP + H2O = N-acetyl-D-muramate 6-phosphate + ADP + H(+) [RHEA:24952]
